Fatty acid biosynthesis in Pseudoxanthobacter soli DSM 19599

Class: Lipid metabolism. Proteins placed by automatic annotation (unreviewed entries).

Member: enoyl-[acyl-carrier-protein] reductase (NADH) (EC 1.3.1.9). Genes: SAMN02745172_02794 (A0A1M7ZMV6), SAMN02745172_04274 (A0A1M7ZRR0)
  a 2,3-saturated acyl-[ACP] + NAD(+) = a (2E)-enoyl-[ACP] + NADH + H(+) [RHEA:10240]
Member: beta-ketoacyl-[acyl-carrier-protein] synthase III (EC 2.3.1.180). Genes: fabH (SAMN02745172_00248, A0A1M7Z6N1)
  malonyl-[ACP] + acetyl-CoA + H(+) = 3-oxobutanoyl-[ACP] + CO2 + CoA [RHEA:12080]
Member: 3-hydroxyacyl-[acyl-carrier-protein] dehydratase (EC 4.2.1.59); trans-2-decenoyl-[acyl-carrier-protein] isomerase (EC 5.3.3.14). Genes: fabA (SAMN02745172_02792, A0A1M7ZMM9)
  a (3R)-hydroxyacyl-[ACP] = a (2E)-enoyl-[ACP] + H2O [RHEA:13097]
  (3R)-hydroxydecanoyl-[ACP] = (2E)-decenoyl-[ACP] + H2O [RHEA:41860]
  (2E)-decenoyl-[ACP] = (3Z)-decenoyl-[ACP] [RHEA:23568]
Member: 3-oxoacyl-[acyl-carrier-protein] reductase (EC 1.1.1.100). Genes: SAMN02745172_02430 (A0A1M7ZLK7)
  a (3R)-hydroxyacyl-[ACP] + NADP(+) = a 3-oxoacyl-[ACP] + NADPH + H(+) [RHEA:17397]
Member: beta-ketoacyl-[acyl-carrier-protein] synthase I (EC 2.3.1.41); beta-ketoacyl-[acyl-carrier-protein] synthase II (EC 2.3.1.179). Genes: SAMN02745172_02428 (A0A1M7ZLM7), SAMN02745172_04004 (A0A1M7ZQZ2)
  a fatty acyl-[ACP] + malonyl-[ACP] + H(+) = a 3-oxoacyl-[ACP] + holo-[ACP] + CO2 [RHEA:22836]
  (9Z)-hexadecenoyl-[ACP] + malonyl-[ACP] + H(+) = 3-oxo-(11Z)-octadecenoyl-[ACP] + holo-[ACP] + CO2 [RHEA:55040]
Other members. Genes: SAMN02745172_00750 (A0A1M7Z8Z0), acpP (SAMN02745172_02429, A0A1M7ZLV4)
